AGORA2 Fusobacterium russii ATCC 25533: Butanoate metabolism
Organism: Fusobacterium russii ATCC 25533
16 reactions and 5 genes.

1. 2-hydroxyglutarate dehydrogenase (2HYDOGDH), EC 1.1.99.2
   2-Oxoglutarate + H+ + NADH ⇌ 2-hydroxyglutarate + NAD+  (cytosol)

2. (E)-Glutaconate CoA-transferase (2-hydroxyglutarate) (2HYDOGCOAT), EC 2.8.3.12
   2-hydroxyglutarate + Acetyl-CoA + H+ ⇌ 2-hydroxyglutaryl-CoA + Acetate  (cytosol)

3. 2-hydroxyglutaryl-CoA dehydratase (2HYDOGCOAD)
   2-hydroxyglutaryl-CoA → Glutaconoyl-CoA + H2O  (cytosol)

4. Glutaconyl-CoA decarboxylase, periplasmatic (GLUTACCOADCpp)
   Glutaconoyl-CoA [cytosol] + Sodium [cytosol] → crotonoyl-CoA(4-) [cytosol] + CO2 [cytosol] + Sodium [periplasm]

5. acyl-CoA dehydrogenase (butanoyl-CoA) (ACOAD1i)
   crotonoyl-CoA(4-) + H+ + NADH → Butanoyl-CoA + NAD+  (cytosol)

6. butyrate---acetoacetate CoA-transferase (BCOAACT), EC 2.8.3.9
   Acetoacetate + Butanoyl-CoA ⇌ Acetoacetyl-CoA + Butyrate  (cytosol)
   Genes: g.31680.CDS.527 or g.31680.CDS.913

7. acetoacetyl-CoA reductase reversible (PHPB2i)
   Acetoacetyl-CoA + H+ + NADPH → (S)-3-hydroxybutanoyl-CoA(4-) + NADP+  (cytosol)
   Genes: g.31680.CDS.1029 or g.31680.CDS.1029

8. Butanal:NAD+ oxidoreductase (BTALDH), EC 1.2.1.10, 1.2.1.57, 1.2.1.87
   Butanal + CoA + NAD+ ⇌ Butanoyl-CoA + H+ + NADH  (cytosol)

9. Butyryl-CoA:acetate CoA-transferase (BTCOAACCOAT), EC 2.8.3.8
   Acetate + Butanoyl-CoA → Acetyl-CoA + Butyrate  (cytosol)

10. 3-keto-5-aminohexanoate cleavage enzyme (5A3OHEXCLE)
   3-keto-5-aminohexanoate + Acetyl-CoA → L-3-Aminobutyryl-CoA + Acetoacetate  (cytosol)

11. (R)-3-Hydroxybutanoate:NAD+ oxidoreductase (BDH), EC 1.1.1.30
   (R)-3-hydroxybutyrate + NAD+ ⇌ Acetoacetate + H+ + NADH  (cytosol)
   Genes: g.31680.CDS.1690

12. (E)-Glutaconate CoA-transferase (glutarate) (GLUTARCOAT), EC 2.8.3.12
   Acetyl-CoA + Glutarate ⇌ Acetate + glutaryl-CoA(5-)  (cytosol)

13. Glutaryl-CoA dehydrogenase (GLUTCOADH), EC 1.3.99.32
   FAD + glutaryl-CoA(5-) + H+ → FADH2 + Glutaconoyl-CoA  (cytosol)

14. Conversion of crotonoyl-CoA to butyryl-CoA by Bcd-Etf complex (BTCOADH)
   crotonoyl-CoA(4-) + Oxidized ferredoxin + 2 H+ + 2 NADH ⇌ Butanoyl-CoA + Reduced ferredoxin + 2 NAD+  (cytosol)

15. Ferredoxin:NAD oxidoreductase, generating a proton motive force, periplasmatic (FDNADOX_Hpp)
   Reduced ferredoxin [cytosol] + NAD+ [cytosol] ⇌ Oxidized ferredoxin [cytosol] + H+ [periplasm] + NADH [cytosol]

16. Hydroxymethylglutaryl-CoA lyase (HMGL), EC 4.1.3.4
   Hydroxymethylglutaryl-CoA → Acetoacetate + Acetyl-CoA  (cytosol)
   Genes: g.31680.CDS.375